Hippo signaling pathway - multiple species - Yarrowia lipolytica
KEGG pathway yli04392
Organism: Yarrowia lipolytica (Eukaryotes > Fungi > Ascomycetes > Dipodascomycetes)
Genes are placed on KEGG's reference pathway by orthology. The organism may not use every step.
Class: Environmental Information Processing > Signal transduction

## Interactions and regulation (reference wiring, genes placed by orthology)
* YALI0F00572g [PAK1] indirectly activates YALI0F15169g [TEAD].

## Genes
* YALI0D08580g: YALI0D08580p [K06685]
* YALI0F15169g: YALI0F15169p [K09448]
* YALI0E26609g: YALI0E26609p [K02218; EC 2.7.11.1]
* YALI0F06028g: YALI0F06028p [K20237]
* YALI0B14201g: YALI0B14201p [K06684; EC 2.7.11.-]
* YALI0F00572g: YALI0F00572p [K04409; EC 2.7.11.1]
